Pathway: Aminobenzoate degradation - Enterococcus thailandicus
KEGG pathway eth00627
Organism: Enterococcus thailandicus (Prokaryotes > Bacteria > Bacilli > Enterococcus)
Genes are placed on KEGG's reference pathway by orthology. The organism may not use every step.
Class: Metabolism > Xenobiotics biodegradation and metabolism

[Reactions]
- Benzoyl phosphate => Benzoate. Benzoyl phosphate + H2O <=> Benzoate + Orthophosphate (R01421, EC 3.6.1.7). Catalysed by acylphosphatase: CK496_03355.
- Benzamide => Benzoate. Benzamide + H2O <=> Benzoate + Ammonia (R05590, EC 3.5.1.4). Catalysed by amidase: CK496_06670.
